Organism: Paenibacillus glucanolyticus. Proteins placed by automatic annotation (unreviewed entries).

Sub-pathway: 2-dehydro-3-deoxy-D-gluconate from pectin
Step 4 of 5: 5-dehydro-4-deoxy-D-glucuronate isomerase (EC 5.3.1.17). Genes: kduI (AWU65_17345, A0A163KVM2)
  5-dehydro-4-deoxy-D-glucuronate = 3-deoxy-D-glycero-2,5-hexodiulosonate [RHEA:23896]

Pathway: pectin degradation (glycan metabolism) in Paenibacillus glucanolyticus.
